Lus10004806.g targets
Linum usitatissimum, PlantRegMap

Method: promoter motif matches that lie in conserved elements or pass the FunTFBS conservation filter

Targets with a functional binding site (FunTFBS) (13):
Lus10004182.g Lus10012292.g Lus10012607.g Lus10019238.g Lus10022496.g Lus10023417.g Lus10027161.g Lus10029990.g Lus10033965.g Lus10035148.g Lus10037066.g Lus10039911.g Lus10040955.g
